AGORA2 Brachyspira aalborgi PC5587 u: Arginine and proline metabolism
Organism: Brachyspira aalborgi PC5587 u
13 reactions and 13 genes.

- 5-Deoxyadenosine + H2O => 5-deoxyribose + Adenine in the cytosol. 5-deoxyadenosine nuclosidase, no gene assigned.
- N(2)-acetyl-L-ornithine + 2-Oxoglutarate <=> 2-acetamido-5-oxopentanoate + L-glutamate in the cytosol. acetylornithine transaminase (EC 2.6.1.11), encoded by Brachyspira_aalborgi_PC5587_u__.RAST.CDS.2200.
- ATP + L-glutamate => ADP + L-Glutamate 5-phosphate in the cytosol. glutamate 5-kinase (EC 2.7.2.11), encoded by Brachyspira_aalborgi_PC5587_u__.RAST.CDS.866.
- L-Glutamate 5-phosphate + H+ + NADPH <=> L-Glutamate 5-semialdehyde + NADP+ + phosphate in the cytosol. Glutamate-5-semialdehyde dehydrogenase, reversible (EC 1.2.1.41), encoded by Brachyspira_aalborgi_PC5587_u__.RAST.CDS.95.
- N(2)-acetyl-L-ornithine + L-glutamate <=> N-acetyl-L-glutamate(2-) + Ornithine in the cytosol. ornithine transacetylase (EC 2.3.1.35), encoded by Brachyspira_aalborgi_PC5587_u__.RAST.CDS.2198 or Brachyspira_aalborgi_PC5587_u__.RAST.CDS.1531.
- N-acetyl-L-glutamate(2-) + ATP => N-acetyl-L-gamma-glutamyl phosphate(3-) + ADP in the cytosol. acetylglutamate kinase (EC 2.7.2.8), encoded by Brachyspira_aalborgi_PC5587_u__.RAST.CDS.2199.
- 2-Oxoglutarate + erythro-4-hydroxy-L-glutamate(1-) => 4-hydroxy-2-oxoglutarate(2-) + L-glutamate in the cytosol. L-Erythro-4-Hydroxyglutamate:2-Oxoglutarate Aminotransferase (EC 2.6.1.1), encoded by Brachyspira_aalborgi_PC5587_u__.RAST.CDS.679 or Brachyspira_aalborgi_PC5587_u__.RAST.CDS.1137.
- 4-hydroxy-2-oxoglutarate(2-) <=> glyoxylate + Pyruvate in the cytosol. 2-dehydro-3-deoxy-phosphogluconate aldolase (EC 4.1.2.14), encoded by Brachyspira_aalborgi_PC5587_u__.RAST.CDS.61 and Brachyspira_aalborgi_PC5587_u__.RAST.CDS.61.
- 5-Methylthioadenosine + H2O => 5-Methylthio-D-ribose + Adenine in the cytosol. methylthioadenosine nucleosidase (EC 3.2.2.16), encoded by Brachyspira_aalborgi_PC5587_u__.RAST.CDS.2545 and Brachyspira_aalborgi_PC5587_u__.RAST.CDS.2545.
- 5-Methylthio-D-ribose + ATP => 5-Methylthio-5-deoxy-D-ribose 1-phosphate + ADP + H+ in the cytosol. 5-methylthioribose kinase (EC 2.7.1.100), encoded by Brachyspira_aalborgi_PC5587_u__.RAST.CDS.102.
- 5-Methylthio-5-deoxy-D-ribose 1-phosphate <=> 5-Methylthio-5-deoxy-D-ribulose 1-phosphate in the cytosol. 5-Methylthioribose-1-Phosphate Isomerase (EC 5.3.1.23), encoded by Brachyspira_aalborgi_PC5587_u__.RAST.CDS.100.
- NADP+ + L-proline <=> 1-Pyrroline-5-carboxylate + 2 H+ + NADPH in the cytosol. L-ProlineNADP+ 5-oxidoreductase (EC 1.5.1.2), encoded by Brachyspira_aalborgi_PC5587_u__.RAST.CDS.2360.
- NAD+ + L-proline => 1-Pyrroline-5-carboxylate + 2 H+ + NADH in the cytosol. L-ProlineNAD+ 5-Oxidoreductase (EC 1.5.1.2, 1.5.99.8), encoded by Brachyspira_aalborgi_PC5587_u__.RAST.CDS.2360.